1823756.4 (emmamglass/ProbioticsAndWomensHealth): Propanoate metabolism
Organism: Peptidiphaga gingivicola
8 reactions and 9 genes.
The model file names no subsystems; reactions are grouped by the subsystem or pathway that their identifiers have in BiGG, VMH, KEGG or MetaCyc, so a group may be only a fragment of its pathway.
The model names genes by KEGG entries, such as actt:DDD63_04115. These are probably homologs, not this organism's own genes.

- Propionate + ATP ⇌ Propionyl phosphate + ADP in the cytosol. ATP:propanoate phosphotransferase (EC 2.7.2.1, 2.7.2.15), encoded by actt:DDD63_04115.
- Phosphate + Propionyl-CoA ⇌ CoA + Propionyl phosphate in the cytosol. PTAALT-RXN (EC 2.3.1.-, 2.3.1.222, 2.3.1.8), encoded by actt:DDD63_04120.
- ATP + Propionate → Propionyladenylate + PPi in the cytosol. ATP:propanoate adenyltransferase (EC 6.2.1.1, 6.2.1.17), encoded by mmv:MYCMA_0219.
- CoA + Propionyladenylate ⇌ AMP + H+ + Propionyl-CoA in the cytosol. Propionyladenylate:Coa Propionyltransferase (EC 6.2.1.1, 6.2.1.17), encoded by mmv:MYCMA_0219.
- CoA + 2-Oxobutyrate ⇌ Formate + Propionyl-CoA in the cytosol. 2-Oxobutanoate formate lyase (EC 2.3.1.-, 2.3.1.54), encoded by actt:DDD63_08410 or avu:BK816_04665.
- Lactoyl-CoA + Propionate ⇌ Propionyl-CoA + L-Lactate in the cytosol. Lactoyl-Coa:Propanoate Coa-Transferase (EC 2.8.3.-, 2.8.3.1), encoded by actt:DDD63_10505.
- Lactoyl-CoA ⇌ H2O + Acrylyl-CoA in the cytosol. Lactoyl-CoA hydro-lyase (EC 4.2.1.54), encoded by fnf:BSQ88_08500 or fnf:BSQ88_08505.
- 2-Hydroxybutyrate + NAD ⇌ NADH + H+ + 2-Oxobutyrate in the cytosol. 2-Hydroxybutyrate:NAD+ oxidoreductase (EC 1.1.1.27), encoded by acq:AM609_04550.